Organism: Lotus japonicus
Source: MapMan bin assignment (MapMan store resource 543)

Genes assigned to this bin (2):
- lotjagi4g1v0083300
- lotjagi3g1v0488200

MapMan bin: Photosynthesis > photophosphorylation > chlororespiration > NADH dehydrogenase-like (NDH) complex > assembly and maintenance > Cpn60 chaperonin heterodimer > subunit alpha
Identifier: 1.1.8.1.6.2.1
Parent bin: Photosynthesis > photophosphorylation > chlororespiration > NADH dehydrogenase-like (NDH) complex > assembly and maintenance > Cpn60 chaperonin heterodimer
